Cellular respiration > tricarboxylic acid cycle > succinate dehydrogenase complex > components > component SDH7
Chenopodium quinoa, MapMan bin assignment (PLAZA 5.0)

Identifier: 2.3.6.1.7
Parent bin: Cellular respiration > tricarboxylic acid cycle > succinate dehydrogenase complex > components

Genes assigned to this bin (2):
- AUR62031035
- LOC110700449 (succinate dehydrogenase subunit 7A, mitochondrial-like)
